# Solute transport > carrier-mediated transport > IT superfamily > phosphate transporter (PHO)

Organism: Spirodela polyrhiza
Source: MapMan bin assignment (MapMan store resource 545)

Genes assigned to this bin (2):
- spipo19g0019900
- spipo1g0006000

Identifier: 24.2.7.4
Parent bin: Solute transport > carrier-mediated transport > IT superfamily
